One subsystem of EMBL GEMs Myxococcus stipitatus DSM 14675, a genome-scale metabolic model of Myxococcus stipitatus DSM 14675: 19 reactions and 7 genes.
The model file names no subsystems; reactions are grouped by the subsystem or pathway that their identifiers have in BiGG, VMH, KEGG or MetaCyc, so a group may be only a fragment of its pathway.

reaction | equation | compartment | EC | gene rule | PMID
FASm220 | 3 H+ + (S)-Methylmalonyl-CoA + 2 NADPH + Arachidic acid => CO2 + CoA + H2O + 2 NADP+ + Methyl behenic acid | cytosol | - | WP_015349884.1 | -
FASm240 | 3 H+ + (S)-Methylmalonyl-CoA + 2 NADPH + Methyl behenic acid => CO2 + CoA + H2O + 2 NADP+ + Dimethyl lignoceric acid | cytosol | - | WP_015349884.1 | -
FASm260 | 3 H+ + (S)-Methylmalonyl-CoA + 2 NADPH + Dimethyl lignoceric acid => CO2 + CoA + H2O + 2 NADP+ + Tri-methyl hexacosanoate | cytosol | - | WP_015349884.1 | -
FASm280 | 3 H+ + (S)-Methylmalonyl-CoA + 2 NADPH + Tri-methyl hexacosanoate => CO2 + CoA + H2O + 2 NADP+ + Tetra-methyl octacosanoate | cytosol | - | WP_015349884.1 | -
PDIMAS | 2 H+ + 2 Tetra-methyl octacosanoate + Phthiocerol A => 2 H2O + Phthiocerol dimycocerosate A (Mtb) | cytosol | - | WP_015347663.1 | -
PPDIMAS | 2 H+ + 2 Tetra-methyl octacosanoate + Phenolphtiocerol => 2 H2O + Phenol phthiocerol dimycocerosate (Mtb) | cytosol | - | WP_015347663.1 | -
AACPS11 | 4-Hydroxybenzoate + Acyl carrier protein + ATP => AMP + Diphosphate + 4-hydroxybenzoyl ACP | cytosol | - | - | -
FASPHDCA | 24 H+ + 8 Malonyl-[acyl-carrier protein] + 16 NADPH + 4-hydroxybenzoyl ACP => 8 Acyl carrier protein + 8 CO2 + 8 H2O + 16 NADP+ + Phenol palmitic acid ACP | cytosol | - | - | -
ARACHTA | Acyl carrier protein + Arachidyl coenzyme A <=> CoA + Eicosanoyl-ACP (n-C20:0) | cytosol | - | - | -
PREPTHS | 14 H+ + 2 Malonyl-CoA + 2 (S)-Methylmalonyl-CoA + 10 NADPH + Eicosanoyl-ACP (n-C20:0) => 2 CO2 + 4 CoA + 5 H2O + 10 NADP+ + Phthiocerol precursor bound ACP | cytosol | - | WP_015349162.1 and WP_015349881.1 and WP_015349884.1 and WP_015350514.1 and WP_015351542.1 | -
PREPHACPH | H2O + Phthiocerol precursor bound ACP => Acyl carrier protein + H+ + Phthiocerol precursor | cytosol | - | WP_015349888.1 | -
PREPTTA | Acyl carrier protein + Phthiocerol precursor bound coenzyme A <=> CoA + Phthiocerol precursor bound ACP | cytosol | - | - | -
FACOALPREPH | ATP + CoA + Phthiocerol precursor => AMP + Diphosphate + Phthiocerol precursor bound coenzyme A | cytosol | - | WP_015347663.1 | -
PHTHDLS | H+ + Phthiocerol precursor => CO2 + Phthiodolone | cytosol | - | - | -
PHTHS | S-Adenosyl-L-methionine + NADPH + Phthiodolone => S-Adenosyl-L-homocysteine + NADP+ + Phthiocerol A | cytosol | - | - | -
PREPTHS2 | 14 H+ + 2 Malonyl-CoA + 2 (S)-Methylmalonyl-CoA + 10 NADPH + Phenol palmitic acid ACP => 2 CO2 + 4 CoA + 5 H2O + 10 NADP+ + Phenolic phthiocerol precursor bound ACP | cytosol | - | WP_015349162.1 and WP_015349881.1 and WP_015349884.1 and WP_015350514.1 and WP_015351542.1 | -
PREPPACPH | H2O + Phenolic phthiocerol precursor bound ACP => Acyl carrier protein + H+ + Phenolic phthiocerol precursor | cytosol | - | WP_015349888.1 | -
PHTHDLS2 | H+ + Phenolic phthiocerol precursor => CO2 + Phenolic phthiodiolone | cytosol | - | - | -
PHTHS2 | S-Adenosyl-L-methionine + NADPH + Phenolic phthiodiolone => S-Adenosyl-L-homocysteine + NADP+ + Phenolphtiocerol | cytosol | - | - | -

Subsystem: Membrane Metabolism